L-threonine biosynthesis in Catenovulum agarivorans DS-2

Class: Amino-acid biosynthesis. Proteins placed by automatic annotation (unreviewed entries).

Sub-pathway: L-threonine from L-aspartate
Step 1 of 5: aspartate kinase (EC 2.7.2.4). Genes: DS2_10047 (W7QXE6)
  L-aspartate + ATP = 4-phospho-L-aspartate + ADP [RHEA:23776]
Step 1 of 5: aspartate kinase (EC 2.7.2.4); homoserine dehydrogenase (EC 1.1.1.3). Genes: thrA (DS2_16911, W7QK68)
  L-aspartate + ATP = 4-phospho-L-aspartate + ADP [RHEA:23776]
  L-homoserine + NAD(+) = L-aspartate 4-semialdehyde + NADH + H(+) [RHEA:15757]
  L-homoserine + NADP(+) = L-aspartate 4-semialdehyde + NADPH + H(+) [RHEA:15761]
Step 2 of 5: aspartate-semialdehyde dehydrogenase (EC 1.2.1.11). Genes: asd (DS2_10072, W7QXE9)
  L-aspartate 4-semialdehyde + phosphate + NADP(+) = 4-phospho-L-aspartate + NADPH + H(+) [RHEA:24284]
Step 4 of 5: homoserine kinase (EC 2.7.1.39). Genes: thrB (DS2_16906, W7QHV2)
  L-homoserine + ATP = O-phospho-L-homoserine + ADP + H(+) [RHEA:13985]
Step 5 of 5: threonine synthase (EC 4.2.3.1). Genes: DS2_16901 (W7Q912)
  O-phospho-L-homoserine + H2O = L-threonine + phosphate [RHEA:10840]
